AMP biosynthesis via salvage pathway in Criibacterium bergeronii

Class: Purine metabolism. Proteins placed by automatic annotation (unreviewed entries).

Sub-pathway: AMP from ADP
Step 1 of 1: adenylate kinase (EC 2.7.4.3). Genes: adk (BBG48_002795, A0A371IMP6)
  AMP + ATP = 2 ADP [RHEA:12973]

Sub-pathway: AMP from adenine
Step 1 of 1: adenine phosphoribosyltransferase (EC 2.4.2.7). Genes: apt (BBG48_005205, A0A371ILG5)
  AMP + diphosphate = 5-phospho-alpha-D-ribose 1-diphosphate + adenine [RHEA:16609]
